# Lipid metabolism > fatty acid metabolism > acetyl-CoA generation > plastidial pyruvate dehydrogenase complex

Organism: Solanum lycopersicum
Source: MapMan bin assignment (MapMan store resource 539)

Lipid metabolism > fatty acid metabolism > acetyl-CoA generation > plastidial pyruvate dehydrogenase complex > E1 pyruvate dehydrogenase subcomplex (4):
- LOC101252977 (pyruvate dehydrogenase E1 component subunit beta-3, chloroplastic-like)
- LOC101256355 (pyruvate dehydrogenase E1 component subunit alpha-3, chloroplastic)
- LOC101256654 (pyruvate dehydrogenase E1 component subunit alpha-3, chloroplastic)
- LOC101268205 (pyruvate dehydrogenase E1 component subunit beta-3, chloroplastic-like)

Lipid metabolism > fatty acid metabolism > acetyl-CoA generation > plastidial pyruvate dehydrogenase complex > dihydrolipoamide acetyltransferase component E2 (2):
LOC101257857, LOC101264480

Lipid metabolism > fatty acid metabolism > acetyl-CoA generation > plastidial pyruvate dehydrogenase complex > dihydrolipoamide dehydrogenase component E3 (2):
LOC101246429, LOC101245293

Identifier: 5.1.2.2
Parent bin: Lipid metabolism > fatty acid metabolism > acetyl-CoA generation
Child terms with annotated genes: Lipid metabolism > fatty acid metabolism > acetyl-CoA generation > plastidial pyruvate dehydrogenase complex > E1 pyruvate dehydrogenase subcomplex (4); Lipid metabolism > fatty acid metabolism > acetyl-CoA generation > plastidial pyruvate dehydrogenase complex > dihydrolipoamide acetyltransferase component E2 (2); Lipid metabolism > fatty acid metabolism > acetyl-CoA generation > plastidial pyruvate dehydrogenase complex > dihydrolipoamide dehydrogenase component E3 (2)
